2-dehydro-3-deoxy-D-gluconate degradation in Buttiauxella warmboldiae

Class: Carbohydrate acid metabolism. Proteins placed by automatic annotation (unreviewed entries).

Sub-pathway: D-glyceraldehyde 3-phosphate and pyruvate from 2-dehydro-3-deoxy-D-gluconate
Step 2 of 2: 2-dehydro-3-deoxy-phosphogluconate aldolase (EC 4.1.2.14); 2-dehydro-3-deoxy-phosphogluconate/2-dehydro-3-deoxy-6-phosphogalactonate aldolase (EC 4.1.2.55); (4S)-4-hydroxy-2-oxoglutarate aldolase (EC 4.1.3.42). Genes: EHN07_16510 (A0A3N5D5B0)
  2-dehydro-3-deoxy-6-phospho-D-gluconate = D-glyceraldehyde 3-phosphate + pyruvate [RHEA:17089]
  (4S)-4-hydroxy-2-oxoglutarate = glyoxylate + pyruvate [RHEA:35639]
